Pentose phosphate pathway in Legionella brunensis

Class: Carbohydrate degradation. Proteins placed by automatic annotation (unreviewed entries).

Sub-pathway: D-ribose 5-phosphate from D-ribulose 5-phosphate (non-oxidative stage)
Step 1 of 1: ribose-5-phosphate isomerase (EC 5.3.1.6). Genes: rpiA (Lbru_3095, A0A0W0S0L0)
  aldehydo-D-ribose 5-phosphate = D-ribulose 5-phosphate [RHEA:14657]

Sub-pathway: D-ribulose 5-phosphate from D-glucose 6-phosphate (oxidative stage)
Step 1 of 3: glucose-6-phosphate dehydrogenase (NADP(+)) (EC 1.1.1.49); glucose-6-phosphate dehydrogenase [NAD(P)(+)] (EC 1.1.1.363). Genes: zwf (Lbru_0589, A0A0W0STE8)
  D-glucose 6-phosphate + NADP(+) = 6-phospho-D-glucono-1,5-lactone + NADPH + H(+) [RHEA:15841]
Step 2 of 3: 6-phosphogluconolactonase (EC 3.1.1.31). Genes: pgl (Lbru_0590, A0A0W0STT6)
  6-phospho-D-glucono-1,5-lactone + H2O = 6-phospho-D-gluconate + H(+) [RHEA:12556]
